A KEGG organism pathway
Organism: Humibacter sp. BT305 (Prokaryotes > Bacteria > Actinomycetota > Humibacter)
Derived from the reference map by orthology, which does not show that the pathway is active here.

Reactions:
OPC8-CoA => trans-2-Enoyl-OPC8-CoA. OPC8-CoA + FAD <=> trans-2-Enoyl-OPC8-CoA + FADH2 (R07888, EC 1.3.3.6). Catalysed by acyl-CoA oxidase: DVJ78_17355.
3-Oxo-OPC8-CoA => OPC6-CoA. OPC6-CoA + Acetyl-CoA <=> CoA + 3-Oxo-OPC8-CoA (R07891, EC 2.3.1.16). Catalysed by acetyl-CoA acyltransferase: DVJ78_11255.
OPC6-CoA => trans-2-Enoyl-OPC6-CoA. OPC6-CoA + FAD <=> trans-2-Enoyl-OPC6-CoA + FADH2 (R07892, EC 1.3.3.6). Catalysed by acyl-CoA oxidase: DVJ78_17355.
3-Oxo-OPC6-CoA => OPC4-CoA. OPC4-CoA + Acetyl-CoA <=> CoA + 3-Oxo-OPC6-CoA (R07895, EC 2.3.1.16). Catalysed by acetyl-CoA acyltransferase: DVJ78_11255.
OPC4-CoA => trans-2-Enoyl-OPC4-CoA. OPC4-CoA + FAD <=> trans-2-Enoyl-OPC4-CoA + FADH2 (R07896, EC 1.3.3.6). Catalysed by acyl-CoA oxidase: DVJ78_17355.
3-Oxo-OPC4-CoA => (+)-7-Isojasmonic acid CoA. (+)-7-Isojasmonic acid CoA + Acetyl-CoA <=> CoA + 3-Oxo-OPC4-CoA (R07899, EC 2.3.1.16). Catalysed by acetyl-CoA acyltransferase: DVJ78_11255.

This pathway is alpha-Linolenic acid metabolism - Humibacter sp. BT305.
KEGG pathway hum00592
Class: Metabolism > Lipid metabolism
